# protein > synthesis > ribosome biogenesis > pre-rRNA processing and modifications > snoRNPs;protein > synthesis > ribosomal protein > eukaryotic > 60S subunit > L7A;protein > synthesis > ribosomal protein > eukaryotic > 60S subunit > L7/L30/S12

Organism: Chlamydomonas reinhardtii
Source: MapMan bin assignment (MapMan 3, JGI v5.5)

Genes assigned to this bin (1):
- CHLRE_06g249250v5 (uncharacterized protein)

Parent bin: protein > synthesis > ribosome biogenesis > pre-rRNA processing and modifications > snoRNPs;protein > synthesis > ribosomal protein > eukaryotic > 60S subunit > L7A;protein > synthesis > ribosomal protein > eukaryotic > 60S subunit
